Organism: Bacterioplanes sanyensis. Proteins placed by automatic annotation (unreviewed entries).

Member: cytochrome-c oxidase (EC 7.1.1.9). Genes: ctaD (CHH28_13155, A0A222FKK7), ccoN (CHH28_17105, A0A222FNG3)
  4 Fe(II)-[cytochrome c] + O2 + 8 H(+)(in) = 4 Fe(III)-[cytochrome c] + 2 H2O + 4 H(+)(out) [RHEA:11436]
Other members. Genes: ccoP (CHH28_17120, A0A222FPH1)

Pathway: oxidative phosphorylation (energy metabolism) in Bacterioplanes sanyensis.
